Tetrahydrofolylpolyglutamate biosynthesis in Henningerozyma blattae CBS 6284

Class: Cofactor biosynthesis. Proteins placed by automatic annotation (unreviewed entries).

Member: tetrahydrofolate synthase (EC 6.3.2.17). Genes: TBLA0B03850 (TBLA_0B03850, I2GYM2)
  (6S)-5,6,7,8-tetrahydrofolyl-(gamma-L-Glu)(n) + L-glutamate + ATP = (6S)-5,6,7,8-tetrahydrofolyl-(gamma-L-Glu)(n+1) + ADP + phosphate + H(+) [RHEA:10580]
Member: dihydrofolate synthase (EC 6.3.2.12). Genes: TBLA0I00690 (TBLA_0I00690, I2H8M5)
  7,8-dihydropteroate + L-glutamate + ATP = 7,8-dihydrofolate + ADP + phosphate + H(+) [RHEA:23584]
